Amino sugar and nucleotide sugar metabolism - Lemur catta (Ring-tailed lemur)
KEGG pathway lcat00520
Organism: Lemur catta (Ring-tailed lemur) (Eukaryotes > Animals > Mammals > Primates)
Genes are placed on KEGG's reference pathway by orthology. The organism may not use every step.
Class: Metabolism > Glycan biosynthesis and metabolism

## UDP-GlcNAc biosynthesis, eukaryotes, Fru-6P => UDP-GlcNAc (module M00892, complete in this genome)
1) D-Fructose 6-phosphate => D-Glucosamine 6-phosphate. L-Glutamine + D-Fructose 6-phosphate <=> L-Glutamate + D-Glucosamine 6-phosphate (R00768, EC 2.6.1.16). Catalysed by glutamine---fructose-6-phosphate transaminase (isomerizing): GFPT2 (123621798), GFPT1 (123637004).
2) D-Glucosamine 6-phosphate => N-Acetyl-D-glucosamine 6-phosphate. Acetyl-CoA + D-Glucosamine 6-phosphate <=> CoA + N-Acetyl-D-glucosamine 6-phosphate (R02058, EC 2.3.1.4). Catalysed by glucosamine-phosphate N-acetyltransferase: GNPNAT1 (123649117).
3) N-Acetyl-D-glucosamine 6-phosphate <=> N-Acetyl-alpha-D-glucosamine 1-phosphate (R08193, EC 5.4.2.3). Catalysed by phosphoacetylglucosamine mutase: PGM3 (123633032).
4) N-Acetyl-alpha-D-glucosamine 1-phosphate => UDP-N-acetyl-alpha-D-glucosamine. UTP + N-Acetyl-alpha-D-glucosamine 1-phosphate <=> Diphosphate + UDP-N-acetyl-alpha-D-glucosamine (R00416, EC 2.7.7.23). Catalysed by UDP-N-acetylglucosamine/UDP-N-acetylgalactosamine diphosphorylase: UAP1 (123635241), UAP1L1 (123645585).

## UDP-Glc biosynthesis, Glc => UDP-Glc (module M00549, complete in this genome)
1) alpha-D-Glucose => alpha-D-Glucose 6-phosphate. ATP + alpha-D-Glucose <=> ADP + alpha-D-Glucose 6-phosphate (R01786, EC 2.7.1.1, 2.7.1.2). Catalysed by hexokinase: HK3 (123623473), HK2 (123637096), HKDC1 (123650431), HK1 (123650433); glucokinase: GCK (123647605).
2) alpha-D-Glucose 6-phosphate <=> D-Glucose 1-phosphate. D-Glucose 1-phosphate <=> alpha-D-Glucose 6-phosphate (R00959, EC 5.4.2.2). Catalysed by phosphoglucomutase: PGM1 (123635567); phosphoglucomutase / phosphopentomutase: PGM2 (123637360).
3) D-Glucose 1-phosphate <=> UDP-glucose. UTP + D-Glucose 1-phosphate <=> Diphosphate + UDP-glucose (R00289, EC 2.7.7.9). Catalysed by UTP--glucose-1-phosphate uridylyltransferase: UGP2 (123636966).

## GDP-Man biosynthesis, Man => GDP-Man (module M01015, complete in this genome)
1) D-Mannose => D-Mannose 6-phosphate. ATP + D-Mannose <=> ADP + D-Mannose 6-phosphate (R01326, EC 2.7.1.1). Catalysed by hexokinase: HK3, HK2, HKDC1, HK1.
2) D-Mannose 6-phosphate <=> D-Mannose 1-phosphate (R01818, EC 5.4.2.8). Catalysed by phosphomannomutase: PMM2 (123632360), PMM1 (123640302).
3) D-Mannose 1-phosphate <=> GDP-mannose. GTP + D-Mannose 1-phosphate <=> Diphosphate + GDP-mannose (R00885, EC 2.7.7.13). Catalysed by mannose-1-phosphate guanylyltransferase: GMPPB (123623269), GMPPA (123643728).

## UDP-Gal biosynthesis, Gal => UDP-Gal (module M00554, complete in this genome)
1) alpha-D-Galactose => alpha-D-Galactose 1-phosphate. ATP + alpha-D-Galactose <=> ADP + alpha-D-Galactose 1-phosphate (R01092, EC 2.7.1.6). Catalysed by galactokinase: GALK1 (123650805).
2) alpha-D-Galactose 1-phosphate <=> UDP-alpha-D-galactose. UDP-glucose + alpha-D-Galactose 1-phosphate <=> D-Glucose 1-phosphate + UDP-alpha-D-galactose (R00955, EC 2.7.7.12). Catalysed by UDPglucose--hexose-1-phosphate uridylyltransferase: GALT (123646190).

## GDP-L-Fuc biosynthesis, L-Fuc => GDP-L-Fuc (module M01001, complete in this genome)
1) L-Fucose => L-Fucose 1-phosphate. ATP + L-Fucose <=> ADP + L-Fucose 1-phosphate (R03161, EC 2.7.1.52). Catalysed by fucokinase: FCSK (123625450).
2) L-Fucose 1-phosphate <=> GDP-L-fucose. GTP + L-Fucose 1-phosphate <=> Diphosphate + GDP-L-fucose (R01951, EC 2.7.7.30). Catalysed by fucose-1-phosphate guanylyltransferase: FPGT (123635513).

## UDP-Xyl/L-Ara biosynthesis, UDP-Glc => UDP-Xyl => UDP-L-Ala (module M00997, partly present)
1) UDP-glucose => UDP-glucuronate. UDP-glucose + H2O + 2 NAD+ <=> UDP-glucuronate + 2 NADH + 2 H+ (R00286, EC 1.1.1.22). Catalysed by UDPglucose 6-dehydrogenase: UGDH (123637375).
2) UDP-glucuronate => UDP-D-xylose. UDP-glucuronate <=> UDP-D-xylose + CO2 (R01384, EC 4.1.1.35). Catalysed by UDP-glucuronate decarboxylase: UXS1 (123637292).
3) UDP-D-xylose <=> UDP-L-arabinose. Reaction R01473. No gene is listed for this step.

## Further reactions
- N-Acetyl-alpha-D-galactosamine 1-phosphate <=> UDP-N-acetyl-D-galactosamine. UTP + N-Acetyl-alpha-D-galactosamine 1-phosphate <=> Diphosphate + UDP-N-acetyl-D-galactosamine (R10183, EC 2.7.7.83). Catalysed by UDP-N-acetylglucosamine/UDP-N-acetylgalactosamine diphosphorylase: UAP1, UAP1L1.
- N-Acetyl-D-glucosamine => N-Acetyl-D-glucosamine 6-phosphate. ATP + N-Acetyl-D-glucosamine <=> ADP + N-Acetyl-D-glucosamine 6-phosphate (R01201, EC 2.7.1.59). Catalysed by N-acetylglucosamine kinase: NAGK (123637028).
- D-Fructose 6-phosphate <=> D-Mannose 6-phosphate. D-Mannose 6-phosphate <=> D-Fructose 6-phosphate (R00772, EC 5.3.1.8). Catalysed by mannose-6-phosphate isomerase: MPI (123624432).
- UDP-glucose <=> UDP-alpha-D-galactose (R00291, EC 5.1.3.2). Catalysed by UDP-glucose 4-epimerase: GALE (123634419).
- D-Glucosamine 6-phosphate => D-Fructose 6-phosphate. D-Glucosamine 6-phosphate + H2O <=> D-Fructose 6-phosphate + Ammonia (R00765, EC 3.5.99.6). Catalysed by glucosamine-6-phosphate deaminase: GNPDA2 (123624802), 123625014, GNPDA1 (123637913).
- Chitin => N-Acetyl-D-glucosamine. Chitin + H2O <=> N-Acetyl-D-glucosamine + Chitin (R01206, EC 3.2.1.14). Catalysed by chitinase: CHIT1 (123626977), 123634589, 123634759.
- N-Acetyl-D-glucosamine <=> N-Acetyl-D-mannosamine (R01207, EC 5.1.3.8). Catalysed by N-acylglucosamine 2-epimerase: RENBP (123628471).
- N-Acetyl-D-mannosamine => N-Acetyl-D-mannosamine 6-phosphate. ATP + N-Acetyl-D-mannosamine <=> ADP + N-Acetyl-D-mannosamine 6-phosphate (R02705, EC 2.7.1.60). Catalysed by bifunctional UDP-N-acetylglucosamine 2-epimerase / N-acetylmannosamine kinase: GNE (123646130).
- N-Acetyl-D-glucosamine 6-phosphate => D-Glucosamine 6-phosphate. N-Acetyl-D-glucosamine 6-phosphate + H2O <=> D-Glucosamine 6-phosphate + Acetate (R02059, EC 3.5.1.25). Catalysed by N-acetylglucosamine-6-phosphate deacetylase: AMDHD2 (123631503).
- D-Glucosamine => D-Glucosamine 6-phosphate. ATP + D-Glucosamine <=> ADP + D-Glucosamine 6-phosphate (R01961, EC 2.7.1.1). Catalysed by hexokinase: HK3, HK2, HKDC1, HK1.
- Chitin => Chitobiose. Chitin + H2O <=> Chitobiose + Chitin (R02334, EC 3.2.1.14). Catalysed by chitinase: CHIT1, 123634589, 123634759.
- Chitobiose => N-Acetyl-D-glucosamine. Chitobiose + H2O <=> 2 N-Acetyl-D-glucosamine (R00022, EC 3.2.1.52). Catalysed by hexosaminidase: HEXA (123623970), HEXB (123648546).
- alpha-D-Glucose 6-phosphate <=> beta-D-Fructose 6-phosphate (R02740, EC 5.3.1.9). Catalysed by glucose-6-phosphate isomerase: GPI (123624514).
- alpha-D-Glucose 6-phosphate <=> D-Fructose 6-phosphate (R13199, EC 5.3.1.9). Catalysed by glucose-6-phosphate isomerase: GPI.
- D-Fructose => D-Fructose 6-phosphate. ATP + D-Fructose <=> ADP + D-Fructose 6-phosphate (R00760, EC 2.7.1.1). Catalysed by hexokinase: HK3, HK2, HKDC1, HK1.
- N-Acetyl-D-galactosamine => N-Acetyl-alpha-D-galactosamine 1-phosphate. N-Acetyl-D-galactosamine + ATP <=> N-Acetyl-alpha-D-galactosamine 1-phosphate + ADP (R08967, EC 2.7.1.157). Catalysed by N-acetylgalactosamine kinase: GALK2 (123622417).

## Compounds on the reference map, across all species
UDP-glucose; D-Glucose; UDP-N-acetyl-alpha-D-glucosamine; UDP-alpha-D-galactose; D-Fructose 6-phosphate; D-Fructose; GDP-mannose; D-Glucose 1-phosphate; N-Acetyl-D-glucosamine; D-Mannose; UDP-glucuronate; D-Xylose; UDP-D-xylose; D-Glucuronate; UDP-N-acetyl-D-galactosamine; D-Arabinose; L-Arabinose; alpha-D-Glucose; D-Mannose 6-phosphate; GDP-L-fucose; D-Glucosamine; D-Galacturonate; D-Glucosamine 6-phosphate; N-Acetyl-D-glucosamine 6-phosphate; GDP-glucose; alpha-D-Galactose 1-phosphate; Chitin; ADP-glucose; CDP-glucose; UDP-D-galacturonate; D-Mannose 1-phosphate; N-Acetyl-D-mannosamine; alpha-D-Glucose 6-phosphate; Pectin; Chitosan; dTDP-glucose; UDP-L-arabinose; GDP-D-mannuronate; alpha-D-Galactose; L-Fucose; UDP-N-acetylmuramate; N-Acetyl-D-galactosamine; UDP-N-acetyl-D-mannosamine; UDP-apiose; Chitobiose; D-Galactosamine; GDP-L-galactose; 1,4-beta-D-Xylan; Arabinan; N-Acetylmuramate; L-Fucose 1-phosphate; UDP-alpha-D-galactofuranose; alpha-D-Xylose 1-phosphate; beta-L-Arabinose 1-phosphate; 1-Phospho-alpha-D-galacturonate; N-Acetyl-D-mannosamine 6-phosphate; N-Acetyl-alpha-D-glucosamine 1-phosphate; UDP-N-acetyl-3-(1-carboxyvinyl)-D-glucosamine; D-Glucuronate 1-phosphate; D-Glucosaminide; alpha-D-Glucosamine 1-phosphate; N-Acetyl-D-galactosamine 6-phosphate; D-Galactosamine 6-phosphate; UDP-6-sulfoquinovose; GDP-L-gulose; alpha-D-Arabinopyranose 1-phosphate; N-Acetylmuramic acid 6-phosphate; GDP-D-arabinopyranose; N-Acetyl-alpha-D-galactosamine 1-phosphate; UDP-L-arabinofuranose; 1,6-Anhydro-N-acetyl-beta-muramate; N-Acetylmuramic acid alpha-1-phosphate; alpha-D-Galactosamine 1-phosphate

## Modules complete in this genome
- UDP-Glc biosynthesis, Glc => UDP-Glc (M00549)
- UDP-Gal biosynthesis, Gal => UDP-Gal (M00554)
- UDP-GlcNAc biosynthesis, eukaryotes, Fru-6P => UDP-GlcNAc (M00892)
- UDP-GlcNAc biosynthesis, GlcNAc => UDP-GlcNAc (M01003)
- GDP-Man biosynthesis, Man => GDP-Man (M01015)
- GDP-L-Fuc biosynthesis, L-Fuc => GDP-L-Fuc (M01001)
- GDP-Man biosynthesis, Fru-6P => GDP-Man (M01000)

## Related pathways
- Glycolysis / Gluconeogenesis; Pentose and glucuronate interconversions; Fructose and mannose metabolism; Galactose metabolism; Ascorbate and aldarate metabolism; Starch and sucrose metabolism; N-Glycan biosynthesis; Neomycin, kanamycin and gentamicin biosynthesis; Biosynthesis of various nucleotide sugars
